# Phenylpropanoid biosynthesis - Erythranthe guttata (spotted monkey flower)
KEGG pathway egt00940
Organism: Erythranthe guttata (spotted monkey flower) (Eukaryotes > Plants > Eudicots > Lopseed family)
Derived from the reference map by orthology, which does not show that the pathway is active here.
Class: Metabolism > Biosynthesis of other secondary metabolites

Monolignol biosynthesis, phenylalanine/tyrosine => monolignol (module M00039, complete in this genome)
1. L-Phenylalanine => trans-Cinnamate. L-Phenylalanine <=> trans-Cinnamate + Ammonia (R00697, EC 4.3.1.24). Catalysed by phenylalanine ammonia-lyase: 105955553, PAL1 (105956685), 105961230.
2. trans-Cinnamate => 4-Coumarate. trans-Cinnamate + [Reduced NADPH---hemoprotein reductase] + Oxygen <=> 4-Coumarate + [Oxidized NADPH---hemoprotein reductase] + H2O (R02253, EC 1.14.14.91). Catalysed by trans-cinnamate 4-monooxygenase: 105958605, C4H (105958637), 105958638, 105958639, 105962128.
3. New starting compound: L-Tyrosine => 4-Coumarate. Reaction R00737. No gene is listed for this step.
4. 4-Coumarate => p-Coumaroyl-CoA. ATP + 4-Coumarate + CoA <=> AMP + Diphosphate + p-Coumaroyl-CoA (R01616, EC 6.2.1.12). Catalysed by 4-coumarate--CoA ligase: 105961041, 105972359, 105973719, 105949110, ACOS5 (105960925), 105974121, 105975982, 105951686, 105952315, 105964102, 105977563.
5. p-Coumaroyl-CoA => 4-Hydroxycinnamyl aldehyde. 4-Hydroxycinnamyl aldehyde + CoA + NADP+ <=> p-Coumaroyl-CoA + NADPH + H+ (R01615, EC 1.2.1.44). Catalysed by cinnamoyl-CoA reductase: CCR2 (105972356).
6. 4-Hydroxycinnamyl aldehyde => 4-Coumaryl alcohol. 4-Hydroxycinnamyl aldehyde + NADPH + H+ <=> 4-Coumaryl alcohol + NADP+ (R07437, EC 1.1.1.195). Catalysed by cinnamyl-alcohol dehydrogenase: 105957521, 105972963, 105950726, 105962417; cinnamyl-alcohol dehydrogenase: 105973980, 105951320.
7. From the product of step 4: p-Coumaroyl-CoA => 4-Coumaroylshikimate. p-Coumaroyl-CoA + Shikimate <=> CoA + 4-Coumaroylshikimate (R02416, EC 2.3.1.133). Catalysed by shikimate O-hydroxycinnamoyltransferase: 105965863, 105953948, 105955258, 105955464, 105969791, 105969990, 105970266, 105958535, 105971168, 105971169, 105959093, 105972227, 105972349, 105972350, 105972397, 105972425, 105972748, 105972757, 105961214, 105961445, 105961466, 105961484, 105961487, 105974733, 105950539, 105950543, 105950600, 105950601, 105950615, 105975542, 105975699, 105951654, 105976604, 105976693, 105976699.
8. 4-Coumaroylshikimate => 5-O-Caffeoylshikimic acid. 4-Coumaroylshikimate + [Reduced NADPH---hemoprotein reductase] + Oxygen <=> 5-O-Caffeoylshikimic acid + [Oxidized NADPH---hemoprotein reductase] + H2O (R06582, EC 1.14.14.96). Catalysed by 5-O-(4-coumaroyl)-D-quinate 3'-monooxygenase: 105949334, 105949335, 105963605, 105951765, 105951768, 105951769.
9. 5-O-Caffeoylshikimic acid => Caffeoyl-CoA. 5-O-Caffeoylshikimic acid + CoA <=> Caffeoyl-CoA + Shikimate (R07433, EC 2.3.1.133). Catalysed by shikimate O-hydroxycinnamoyltransferase: 105965863, 105953948, 105955258, 105955464, 105969791, 105969990, 105970266, 105958535, 105971168, 105971169, 105959093, 105972227, 105972349, 105972350, 105972397, 105972425, 105972748, 105972757, 105961214, 105961445, 105961466, 105961484, 105961487, 105974733, 105950539, 105950543, 105950600, 105950601, 105950615, 105975542, 105975699, 105951654, 105976604, 105976693, 105976699.
10. Caffeoyl-CoA => Feruloyl-CoA. S-Adenosyl-L-methionine + Caffeoyl-CoA <=> S-Adenosyl-L-homocysteine + Feruloyl-CoA (R01942, EC 2.1.1.104). Catalysed by caffeoyl-CoA O-methyltransferase: 105965489, 105957548, 105958577, 105952096.
11. Feruloyl-CoA => Coniferyl aldehyde. Coniferyl aldehyde + CoA + NADP+ <=> Feruloyl-CoA + NADPH + H+ (R02193, EC 1.2.1.44). Catalysed by cinnamoyl-CoA reductase: CCR2.
12. Coniferyl aldehyde => Coniferyl alcohol. Coniferyl alcohol + NADP+ <=> Coniferyl aldehyde + NADPH + H+ (R02593, EC 1.1.1.195). Catalysed by cinnamyl-alcohol dehydrogenase: 105957521, 105972963, 105950726, 105962417; cinnamyl-alcohol dehydrogenase: 105973980, 105951320.
13. From the product of step 11: Coniferyl aldehyde => 5-Hydroxyconiferaldehyde. Coniferyl aldehyde + NADPH + H+ + Oxygen <=> 5-Hydroxyconiferaldehyde + NADP+ + H2O (R06572, EC 1.14.13.-). Catalysed by ferulate-5-hydroxylase: 105973009, 105965341.
14. 5-Hydroxyconiferaldehyde => Sinapoyl aldehyde. 5-Hydroxyconiferaldehyde + S-Adenosyl-L-methionine <=> Sinapoyl aldehyde + S-Adenosyl-L-homocysteine (R06576, EC 2.1.1.68). Catalysed by caffeic acid 3-O-methyltransferase / acetylserotonin O-methyltransferase / flavone 3'-O-methyltransferase: 105958797, 105959984, 105948694, OMT1 (105963647), 105964561, 105964570, 105964613, 105964669.
15. Sinapoyl aldehyde => Sinapyl alcohol. Sinapyl alcohol + NADP+ <=> Sinapoyl aldehyde + NADPH + H+ (R03918, EC 1.1.1.195). Catalysed by cinnamyl-alcohol dehydrogenase: 105957521, 105972963, 105950726, 105962417; cinnamyl-alcohol dehydrogenase: 105973980, 105951320.

Further reactions
- trans-Cinnamate => Cinnamoyl-CoA. ATP + trans-Cinnamate + CoA <=> AMP + Diphosphate + Cinnamoyl-CoA (R02255, EC 6.2.1.12). Catalysed by 4-coumarate--CoA ligase: 105961041, 105972359, 105973719, 105949110, ACOS5, 105974121, 105975982, 105951686, 105952315, 105964102, 105977563.
- Cinnamoyl-CoA => Cinnamaldehyde. Cinnamaldehyde + CoA + NADP+ <=> Cinnamoyl-CoA + NADPH + H+ (R02506, EC 1.2.1.44). Catalysed by cinnamoyl-CoA reductase: CCR2.
- Cinnamoyl-CoA => p-Coumaroyl-CoA. Cinnamoyl-CoA + [Reduced NADPH---hemoprotein reductase] + Oxygen <=> p-Coumaroyl-CoA + [Oxidized NADPH---hemoprotein reductase] + H2O (R08815, EC 1.14.14.91). Catalysed by trans-cinnamate 4-monooxygenase: 105958605, C4H, 105958638, 105958639, 105962128.
- p-Coumaroyl-CoA => p-Coumaroyl quinic acid. p-Coumaroyl-CoA + Quinate <=> CoA + p-Coumaroyl quinic acid (R07432, EC 2.3.1.133). Catalysed by shikimate O-hydroxycinnamoyltransferase: 105965863, 105953948, 105955258, 105955464, 105969791, 105969990, 105970266, 105958535, 105971168, 105971169, 105959093, 105972227, 105972349, 105972350, 105972397, 105972425, 105972748, 105972757, 105961214, 105961445, 105961466, 105961484, 105961487, 105974733, 105950539, 105950543, 105950600, 105950601, 105950615, 105975542, 105975699, 105951654, 105976604, 105976693, 105976699.
- p-Coumaroyl quinic acid => Chlorogenate. p-Coumaroyl quinic acid + [Reduced NADPH---hemoprotein reductase] + Oxygen <=> Chlorogenate + [Oxidized NADPH---hemoprotein reductase] + H2O (R04342, EC 1.14.14.96). Catalysed by 5-O-(4-coumaroyl)-D-quinate 3'-monooxygenase: 105949334, 105949335, 105963605, 105951765, 105951768, 105951769.
- Chlorogenate => Caffeoyl-CoA. Caffeoyl-CoA + Quinate <=> CoA + Chlorogenate (R01945, EC 2.3.1.133). Catalysed by shikimate O-hydroxycinnamoyltransferase: 105965863, 105953948, 105955258, 105955464, 105969791, 105969990, 105970266, 105958535, 105971168, 105971169, 105959093, 105972227, 105972349, 105972350, 105972397, 105972425, 105972748, 105972757, 105961214, 105961445, 105961466, 105961484, 105961487, 105974733, 105950539, 105950543, 105950600, 105950601, 105950615, 105975542, 105975699, 105951654, 105976604, 105976693, 105976699.
- Caffeoyl-CoA => Caffeic aldehyde. Caffeic aldehyde + CoA + NADP+ <=> Caffeoyl-CoA + NADPH + H+ (R01941, EC 1.2.1.44). Catalysed by cinnamoyl-CoA reductase: CCR2.
- Caffeic aldehyde => Caffeyl alcohol. Caffeic aldehyde + NADPH + H+ <=> Caffeyl alcohol + NADP+ (R06571, EC 1.1.1.195). Catalysed by cinnamyl-alcohol dehydrogenase: 105957521, 105972963, 105950726, 105962417.
- Caffeyl alcohol => Coniferyl alcohol. Caffeyl alcohol + S-Adenosyl-L-methionine <=> Coniferyl alcohol + S-Adenosyl-L-homocysteine (R06575, EC 2.1.1.68). Catalysed by caffeic acid 3-O-methyltransferase / acetylserotonin O-methyltransferase / flavone 3'-O-methyltransferase: 105958797, 105959984, 105948694, OMT1, 105964561, 105964570, 105964613, 105964669.
- Coniferyl alcohol => Coniferin. UDP-glucose + Coniferyl alcohol <=> UDP + Coniferin (R02594, EC 2.4.1.111). Catalysed by coniferyl-alcohol glucosyltransferase: 105967837.
- Coniferyl alcohol <=> Guaiacyl lignin (R02596, EC 1.11.1.7). Catalysed by peroxidase: 105953164, 105953165, 105953166, 105953769, 105965485, 105965967, 105966016, 105966023, 105966031, 105966600, 105966630, 105966633, 105955288, 105955289, 105955384, 105955385, 105955386, 105955388, 105955389, 105955434, 105955436, 105967336, 105967503, 105968305, PRXR1 (105968887), 105969021, 105969141, 105957428, RHS18 (105969941), 105958124, 105958140, 105970393, 105970411, 105970418, 105958816, 105958954, 105971960, 105971962, 105971963, 105972034, 105972069, 105959703, 105959897, 105972087, 105972088, 105972107, 105972108, 105972718, 105973024, 105960831, 105960916, 105961013, 105974026, 105949528, 105949611, 105974813, 105950045, 105950128, 105950129, 105950172, 105950636, 105950637, 105950715, 105962341, 105962985, 105975309, 105975468, 105975704, 105975732, 105951105, 105951106, 105963669, 105976539, 105977398, PRX52 (105977451), 105952774, 105965270, 105965305; peroxiredoxin 6: 105970483, PER1 (105962826).
- Coniferyl alcohol => 5-Hydroxyconiferyl alcohol. Coniferyl alcohol + NADPH + H+ + Oxygen <=> 5-Hydroxyconiferyl alcohol + NADP+ + H2O (R06573, EC 1.14.13.-). Catalysed by ferulate-5-hydroxylase: 105973009, 105965341.
- 5-Hydroxyconiferyl alcohol => Sinapyl alcohol. 5-Hydroxyconiferyl alcohol + S-Adenosyl-L-methionine <=> Sinapyl alcohol + S-Adenosyl-L-homocysteine (R06577, EC 2.1.1.68). Catalysed by caffeic acid 3-O-methyltransferase / acetylserotonin O-methyltransferase / flavone 3'-O-methyltransferase: 105958797, 105959984, 105948694, OMT1, 105964561, 105964570, 105964613, 105964669.
- Sinapyl alcohol => Syringin. UDP-glucose + Sinapyl alcohol <=> UDP + Syringin (R03605, EC 2.4.1.111). Catalysed by coniferyl-alcohol glucosyltransferase: 105967837.
- Sinapyl alcohol <=> Syringyl lignin (R03919, EC 1.11.1.7). Catalysed by peroxidase: 105953164, 105953165, 105953166, 105953769, 105965485, 105965967, 105966016, 105966023, 105966031, 105966600, 105966630, 105966633, 105955288, 105955289, 105955384, 105955385, 105955386, 105955388, 105955389, 105955434, 105955436, 105967336, 105967503, 105968305, PRXR1, 105969021, 105969141, 105957428, RHS18, 105958124, 105958140, 105970393, 105970411, 105970418, 105958816, 105958954, 105971960, 105971962, 105971963, 105972034, 105972069, 105959703, 105959897, 105972087, 105972088, 105972107, 105972108, 105972718, 105973024, 105960831, 105960916, 105961013, 105974026, 105949528, 105949611, 105974813, 105950045, 105950128, 105950129, 105950172, 105950636, 105950637, 105950715, 105962341, 105962985, 105975309, 105975468, 105975704, 105975732, 105951105, 105951106, 105963669, 105976539, 105977398, PRX52, 105952774, 105965270, 105965305; peroxiredoxin 6: 105970483, PER1.
- 5-Hydroxyconiferyl alcohol <=> 5-Hydroxy-guaiacyl lignin (R07443, EC 1.11.1.7). Catalysed by peroxidase: 105953164, 105953165, 105953166, 105953769, 105965485, 105965967, 105966016, 105966023, 105966031, 105966600, 105966630, 105966633, 105955288, 105955289, 105955384, 105955385, 105955386, 105955388, 105955389, 105955434, 105955436, 105967336, 105967503, 105968305, PRXR1, 105969021, 105969141, 105957428, RHS18, 105958124, 105958140, 105970393, 105970411, 105970418, 105958816, 105958954, 105971960, 105971962, 105971963, 105972034, 105972069, 105959703, 105959897, 105972087, 105972088, 105972107, 105972108, 105972718, 105973024, 105960831, 105960916, 105961013, 105974026, 105949528, 105949611, 105974813, 105950045, 105950128, 105950129, 105950172, 105950636, 105950637, 105950715, 105962341, 105962985, 105975309, 105975468, 105975704, 105975732, 105951105, 105951106, 105963669, 105976539, 105977398, PRX52, 105952774, 105965270, 105965305; peroxiredoxin 6: 105970483, PER1.
- Caffeic aldehyde => Coniferyl aldehyde. Caffeic aldehyde + S-Adenosyl-L-methionine <=> Coniferyl aldehyde + S-Adenosyl-L-homocysteine (R06574, EC 2.1.1.68). Catalysed by caffeic acid 3-O-methyltransferase / acetylserotonin O-methyltransferase / flavone 3'-O-methyltransferase: 105958797, 105959984, 105948694, OMT1, 105964561, 105964570, 105964613, 105964669.
- Coniferyl aldehyde => Ferulate. Coniferyl aldehyde + H2O + NAD+ <=> Ferulate + NADH + H+ (R05700, EC 1.2.1.68). Catalysed by coniferyl-aldehyde dehydrogenase: ALDH2C4 (105974067).
- Ferulate => Feruloyl-CoA. ATP + Ferulate + CoA <=> AMP + Diphosphate + Feruloyl-CoA (R02194, EC 6.2.1.12). Catalysed by 4-coumarate--CoA ligase: 105961041, 105972359, 105973719, 105949110, ACOS5, 105974121, 105975982, 105951686, 105952315, 105964102, 105977563.
- 5-Hydroxyferuloyl-CoA => 5-Hydroxyconiferaldehyde. 5-Hydroxyferuloyl-CoA + NADPH + H+ <=> 5-Hydroxyconiferaldehyde + CoA + NADP+ (R06569, EC 1.2.1.44). Catalysed by cinnamoyl-CoA reductase: CCR2.
- 5-Hydroxyconiferaldehyde => 5-Hydroxyconiferyl alcohol. 5-Hydroxyconiferaldehyde + NADPH + H+ <=> 5-Hydroxyconiferyl alcohol + NADP+ (R06570, EC 1.1.1.195). Catalysed by cinnamyl-alcohol dehydrogenase: 105957521, 105972963, 105950726, 105962417; cinnamyl-alcohol dehydrogenase: 105973980, 105951320.
- 5-Hydroxyferuloyl-CoA => Sinapoyl-CoA. 5-Hydroxyferuloyl-CoA + S-Adenosyl-L-methionine <=> Sinapoyl-CoA + S-Adenosyl-L-homocysteine (R06578, EC 2.1.1.104). Catalysed by caffeoyl-CoA O-methyltransferase: 105965489, 105957548, 105958577, 105952096.
- Sinapoyl-CoA => Sinapoyl aldehyde. Sinapoyl aldehyde + CoA + NADP+ <=> Sinapoyl-CoA + NADPH + H+ (R02220, EC 1.2.1.44). Catalysed by cinnamoyl-CoA reductase: CCR2.
- Sinapoyl aldehyde => Sinapate. Sinapoyl aldehyde + NAD+ + H2O <=> Sinapate + NADH + H+ (R07441, EC 1.2.1.68). Catalysed by coniferyl-aldehyde dehydrogenase: ALDH2C4.
- Sinapate => Sinapoyl-CoA. ATP + Sinapate + CoA <=> AMP + Diphosphate + Sinapoyl-CoA (R02221, EC 6.2.1.12). Catalysed by 4-coumarate--CoA ligase: 105961041, 105972359, 105973719, 105949110, ACOS5, 105974121, 105975982, 105951686, 105952315, 105964102, 105977563.
- Sinapoyl aldehyde => Sinapate. Sinapoyl aldehyde + NADP+ + H2O <=> Sinapate + NADPH + H+ (R07442, EC 1.2.1.68). Catalysed by coniferyl-aldehyde dehydrogenase: ALDH2C4.
- Ferulate => 5-Hydroxyferulic acid. Ferulate + NADPH + H+ + Oxygen <=> 5-Hydroxyferulic acid + NADP+ + H2O (R07440, EC 1.14.13.-). Catalysed by ferulate-5-hydroxylase: 105973009, 105965341.
- 5-Hydroxyferulic acid => Sinapate. S-Adenosyl-L-methionine + 5-Hydroxyferulic acid <=> S-Adenosyl-L-homocysteine + Sinapate (R02379, EC 2.1.1.68). Catalysed by caffeic acid 3-O-methyltransferase / acetylserotonin O-methyltransferase / flavone 3'-O-methyltransferase: 105958797, 105959984, 105948694, OMT1, 105964561, 105964570, 105964613, 105964669.
- 5-Hydroxyferulic acid => 5-Hydroxyferuloyl-CoA. 5-Hydroxyferulic acid + CoA + ATP <=> 5-Hydroxyferuloyl-CoA + AMP + Diphosphate (R06583, EC 6.2.1.12). Catalysed by 4-coumarate--CoA ligase: 105961041, 105972359, 105973719, 105949110, ACOS5, 105974121, 105975982, 105951686, 105952315, 105964102, 105977563.
- Coniferyl aldehyde => Ferulate. Coniferyl aldehyde + H2O + NADP+ <=> Ferulate + NADPH + H+ (R05701, EC 1.2.1.68). Catalysed by coniferyl-aldehyde dehydrogenase: ALDH2C4.
- Caffeate => Caffeoyl-CoA. ATP + Caffeate + CoA <=> AMP + Diphosphate + Caffeoyl-CoA (R01943, EC 6.2.1.12). Catalysed by 4-coumarate--CoA ligase: 105961041, 105972359, 105973719, 105949110, ACOS5, 105974121, 105975982, 105951686, 105952315, 105964102, 105977563.
- Caffeate => Ferulate. S-Adenosyl-L-methionine + Caffeate <=> S-Adenosyl-L-homocysteine + Ferulate (R03366, EC 2.1.1.68). Catalysed by caffeic acid 3-O-methyltransferase / acetylserotonin O-methyltransferase / flavone 3'-O-methyltransferase: 105958797, 105959984, 105948694, OMT1, 105964561, 105964570, 105964613, 105964669.
- 4-Coumaryl alcohol => 4-Hydroxycinnamyl alcohol 4-D-glucoside. UDP-glucose + 4-Coumaryl alcohol <=> UDP + 4-Hydroxycinnamyl alcohol 4-D-glucoside (R04005, EC 2.4.1.111). Catalysed by coniferyl-alcohol glucosyltransferase: 105967837.
- 4-Coumaryl alcohol <=> p-Hydroxyphenyl lignin (R04007, EC 1.11.1.7). Catalysed by peroxidase: 105953164, 105953165, 105953166, 105953769, 105965485, 105965967, 105966016, 105966023, 105966031, 105966600, 105966630, 105966633, 105955288, 105955289, 105955384, 105955385, 105955386, 105955388, 105955389, 105955434, 105955436, 105967336, 105967503, 105968305, PRXR1, 105969021, 105969141, 105957428, RHS18, 105958124, 105958140, 105970393, 105970411, 105970418, 105958816, 105958954, 105971960, 105971962, 105971963, 105972034, 105972069, 105959703, 105959897, 105972087, 105972088, 105972107, 105972108, 105972718, 105973024, 105960831, 105960916, 105961013, 105974026, 105949528, 105949611, 105974813, 105950045, 105950128, 105950129, 105950172, 105950636, 105950637, 105950715, 105962341, 105962985, 105975309, 105975468, 105975704, 105975732, 105951105, 105951106, 105963669, 105976539, 105977398, PRX52, 105952774, 105965270, 105965305; peroxiredoxin 6: 105970483, PER1.
- 5-O-Caffeoylshikimic acid => Caffeate. 5-O-Caffeoylshikimic acid + H2O <=> Caffeate + Shikimate (R10701, EC 3.1.1.-). Catalysed by caffeoylshikimate esterase: 105953782, 105966145, 105956782, LYSOPL2 (105972240), 105960104, 105961300, 105974221.

Modules complete in this genome
- Flavanone biosynthesis, phenylalanine => naringenin (M00137)
- Monolignol biosynthesis, phenylalanine/tyrosine => monolignol (M00039)
